Prephenate biosynthesis in Pseudomonas taeanensis MS-3

Class: Metabolic intermediate biosynthesis. Proteins placed by automatic annotation (unreviewed entries).

Sub-pathway: prephenate from chorismate
Step 1 of 1: chorismate mutase (EC 5.4.99.5); prephenate dehydratase (EC 4.2.1.51). Genes: TMS3_0121945 (A0A0A1YFU3)
  chorismate = prephenate [RHEA:13897]
  prephenate + H(+) = 3-phenylpyruvate + CO2 + H2O [RHEA:21648]
